Carbapenem biosynthesis - Caldibacillus thermoamylovorans
KEGG pathway bthv00332
Organism: Caldibacillus thermoamylovorans (Prokaryotes > Bacteria > Bacilli > Caldibacillus)
Derived from the reference map by orthology, which does not show that the pathway is active here.
Class: Metabolism > Biosynthesis of other secondary metabolites

[Reactions]
* L-Glutamate => L-Glutamyl 5-phosphate. ATP + L-Glutamate <=> ADP + L-Glutamyl 5-phosphate (R00239, EC 2.7.2.11). Catalysed by glutamate 5-kinase: CQJ30_07000.
* L-Glutamyl 5-phosphate => L-Glutamate 5-semialdehyde. L-Glutamate 5-semialdehyde + Orthophosphate + NADP+ <=> L-Glutamyl 5-phosphate + NADPH + H+ (R03313, EC 1.2.1.41). Catalysed by glutamate-5-semialdehyde dehydrogenase: CQJ30_07005.
